Path2Models BMID000000140988: beta-Alanine metabolism
Organism: Postia placenta (strain ATCC 44394 / Madison 698-R)
3 reactions and 2 genes.
The model assigns no subsystems; reactions are grouped by the KEGG pathway of their KEGG reaction, so a group may be only a fragment of its pathway. Arrows are two-way because the pipeline did not curate directions.

1. 3-Hydroxypropionyl-CoA hydro-lyase (MNXR4458_i), EC 4.2.1.116, 4.2.1.17
   H2O + acryloyl-CoA(4-) ⇌ 3-hydroxypropanoyl-CoA(4-)  (intracellular)
   Genes: POSPLDRAFT_88581

2. beta-alanine:2-oxoglutarate aminotransferase (MNXR32735_i), EC 2.6.1.19, 2.6.1.55
   3-oxopropanoate + L-glutamate ⇌ beta-alanine zwitterion + 2-oxoglutarate  (intracellular)
   Genes: POSPLDRAFT_89437

3. L-Alanine:3-oxopropanoate aminotransferase (MNXR738_i), EC 2.6.1.18
   3-oxopropanoate + L-alanine zwitterion ⇌ beta-alanine zwitterion + pyruvate  (intracellular)
   Genes: POSPLDRAFT_89437

Genes: POSPLDRAFT_88581, POSPLDRAFT_89437